Organism: Luteipulveratus mongoliensis. Proteins placed by automatic annotation (unreviewed entries).

Sub-pathway: UDP-N-acetyl-alpha-D-glucosamine from N-acetyl-alpha-D-glucosamine 1-phosphate
Step 1 of 1: UDP-N-acetylglucosamine diphosphorylase (EC 2.7.7.23); glucosamine-1-phosphate N-acetyltransferase (EC 2.3.1.157). Genes: glmU (VV02_08700, A0A0K1JH49)
  N-acetyl-alpha-D-glucosamine 1-phosphate + UTP + H(+) = UDP-N-acetyl-alpha-D-glucosamine + diphosphate [RHEA:13509]
  alpha-D-glucosamine 1-phosphate + acetyl-CoA = N-acetyl-alpha-D-glucosamine 1-phosphate + CoA + H(+) [RHEA:13725]

Pathway: UDP-N-acetyl-alpha-D-glucosamine biosynthesis (nucleotide-sugar biosynthesis) in Luteipulveratus mongoliensis.
